Pathway: ATP-dependent chromatin remodeling - Anopheles darlingi (American malaria mosquito)
KEGG pathway adar03082
Organism: Anopheles darlingi (American malaria mosquito) (Eukaryotes > Animals > Insects > Diptera)
Genes are placed on KEGG's reference pathway by orthology. The organism may not use every step.
Only part of this genome's gene assignments is listed here.
Class: Genetic Information Processing > Chromosome

[Genes]
- Chrac-14 (125955219): DNA polymerase epsilon subunit 3 [K02326; EC 2.7.7.7]
- pont (125949336): RuvB-like protein 1 [K04499; EC 5.6.2.4]
- Uch-L5 (125958164): ubiquitin carboxyl-terminal hydrolase L5 [K05610; EC 3.4.19.12]
- HDAC1 (125954455): histone deacetylase 1/2 [K06067; EC 3.5.1.98]
- Nipped-A (125956208): transformation/transcription domain-associated protein [K08874]
- 125951828: transcription factor YY [K09201]
- Caf1-55 (125952738): histone-binding protein RBBP4 [K10752]
- Tip60 (125952149): histone acetyltransferase HTATIP [K11304; EC 2.3.1.48]
- 125948303: bromodomain-containing protein 8 [K11321]
- DMAP1 (125957412): DNA methyltransferase 1-associated protein 1 [K11324]
- MBD-like (125951212): methyl-CpG-binding domain protein 2 [K11590]
- brm (125954158): SWI/SNF-related matrix-associated actin-dependent regulator of chromatin subfamily A member 2/4 [K11647; EC 5.6.2.-]
- Snr1 (125951482): SWI/SNF-related matrix-associated actin-dependent regulator of chromatin subfamily B member 1 [K11648]
- mor (125950138): SWI/SNF-related matrix-associated actin-dependent regulator of chromatin subfamily C [K11649]
- Bap55 (125950386): actin-like protein 6B [K11652]
- 125953809: SWI/SNF-related matrix-associated actin-dependent regulator of chromatin subfamily A member 5 [K11654; EC 5.6.2.-]
- Acf (125954785): bromodomain adjacent to zinc finger domain protein 1A [K11655]
- 125948748: remodeling and spacing factor 1 [K11657]
- dom (125954399): helicase SRCAP/SWR1 [K11661; EC 5.6.2.-]
- Arp6 (125956749): actin-related protein 6 [K11662]
- 125952427: zinc finger HIT domain-containing protein 1 [K11663]
- 125956507: chromatin-remodeling ATPase INO80 [K11665; EC 5.6.2.-]
- Rcd5 (125955338): microspherule protein 1 [K11674]
- polybromo (125948461): protein polybromo-1 [K11757]
- d4 (125958079): zinc finger protein ubi-d4 [K13196]
- simj (125954372): transcriptional repressor p66 [K23194]
